# Protein homeostasis > ubiquitin-proteasome system > ubiquitin-fold protein conjugation > ubiquitin conjugation (ubiquitylation) > ubiquitin-ligase E3 activities > RING-domain E3 ligase activities > RING-H2-class ligase activities > ubiquitin protein ligase (RIE1)

Organism: Brassica oleracea
Source: MapMan bin assignment (PLAZA 5.0)

Genes assigned to this bin (24):
- BolC9t56323H
- BolC9t57544H
- BolC8t52252H
- BolC8t49187H
- BolC4t22290H
- BolC7t43774H
- BolC8t51186H
- BolC2t08513H
- BolC6t37206H
- BolC6t39235H
- BolC1t03235H
- BolC2t08802H
- BolC5t33940H
- BolC7t44477H
- BolC2t11163H
- BolC4t23859H
- BolC1t02192H
- BolC3t21026H
- BolC2t09745H
- BolC1t00632H
- BolC4t28679H
- BolC9t54515H
- BolC5t29799H
- BolC5t33941H

Identifier: 19.2.2.1.4.3.3.7
Parent bin: Protein homeostasis > ubiquitin-proteasome system > ubiquitin-fold protein conjugation > ubiquitin conjugation (ubiquitylation) > ubiquitin-ligase E3 activities > RING-domain E3 ligase activities > RING-H2-class ligase activities
